Predicted complex EIF5-SLC30A4
Organism: Homo sapiens
Complex Portal accession: CPX-25637

Components:
- SLC30A4 (Probable proton-coupled zinc antiporter SLC30A4, UniProt O14863)
- EIF5 (Eukaryotic translation initiation factor 5, UniProt P55010)

hu.MAP: huMAP3_03978.1
Evidence: machine learning method evidence used in automatic assertion (ECO:0008004)